Pyridoxine 5'-phosphate biosynthesis in Phaeobacter porticola

Class: Cofactor biosynthesis. Proteins placed by automatic annotation (unreviewed entries).

Sub-pathway: pyridoxine 5'-phosphate from D-erythrose 4-phosphate
Step 4 of 5: 4-hydroxythreonine-4-phosphate dehydrogenase (EC 1.1.1.262). Genes: pdxA (PhaeoP97_01984, A0A1L3I5S0)
  4-(phosphooxy)-L-threonine + NAD(+) = 3-amino-2-oxopropyl phosphate + CO2 + NADH [RHEA:32275]
Step 5 of 5: pyridoxine 5'-phosphate synthase (EC 2.6.99.2). Genes: pdxJ (PhaeoP97_00330, A0A1L3I0Z7)
  3-amino-2-oxopropyl phosphate + 1-deoxy-D-xylulose 5-phosphate = pyridoxine 5'-phosphate + phosphate + 2 H2O + H(+) [RHEA:15265]
